Pyridoxine 5'-phosphate biosynthesis in Geobacter pickeringii

Class: Cofactor biosynthesis. Proteins placed by automatic annotation (unreviewed entries).

Sub-pathway: pyridoxine 5'-phosphate from D-erythrose 4-phosphate
Step 5 of 5: pyridoxine 5'-phosphate synthase (EC 2.6.99.2). Genes: pdxJ (GPICK_07055, A0A0B5B9B1)
  3-amino-2-oxopropyl phosphate + 1-deoxy-D-xylulose 5-phosphate = pyridoxine 5'-phosphate + phosphate + 2 H2O + H(+) [RHEA:15265]
